Organism: Mycolicibacterium brisbanense. Proteins placed by automatic annotation (unreviewed entries).

Sub-pathway: L-valine from pyruvate
Step 1 of 4: acetolactate synthase (EC 2.2.1.6). Genes: RMCB_1092 (A0A100VW54), RMCB_1932 (A0A100VXS2), RMCB_3504 (A0A100W0K9), RMCB_3580 (A0A100W0P5), RMCB_3807 (A0A100W199), RMCB_5387 (A0A100W471), RMCB_5595 (A0A100W4K7), RMCB_0426 (A0A117I439), RMCB_3741 (A0A117I691), RMCB_5386 (A0A117I7B2), RMCB_3184 (A0A124E016)
  2 pyruvate + H(+) = (2S)-2-acetolactate + CO2 [RHEA:25249]
Step 2 of 4: ketol-acid reductoisomerase (NADP(+)) (EC 1.1.1.86); ketol-acid reductoisomerase [NAD(P)(+)] (EC 1.1.1.383). Genes: ilvC (RMCB_5385, A0A100W462)
  (2R)-2,3-dihydroxy-3-methylbutanoate + NADP(+) = (2S)-2-acetolactate + NADPH + H(+) [RHEA:22068]
  (2R,3R)-2,3-dihydroxy-3-methylpentanoate + NADP(+) = (S)-2-ethyl-2-hydroxy-3-oxobutanoate + NADPH + H(+) [RHEA:13493]
Step 3 of 4: dihydroxy-acid dehydratase (EC 4.2.1.9). Genes: ilvD (RMCB_5646, A0A117I7F5), ilvD (RMCB_5975, A0A124E0X3)
  (2R,3R)-2,3-dihydroxy-3-methylpentanoate = (S)-3-methyl-2-oxopentanoate + H2O [RHEA:27694]
  (2R)-2,3-dihydroxy-3-methylbutanoate = 3-methyl-2-oxobutanoate + H2O [RHEA:24809]
Step 4 of 4: branched-chain-amino-acid transaminase (EC 2.6.1.42). Genes: RMCB_7070 (A0A117I8C3)
  L-valine + 2-oxoglutarate = 3-methyl-2-oxobutanoate + L-glutamate [RHEA:24813]
  L-isoleucine + 2-oxoglutarate = (S)-3-methyl-2-oxopentanoate + L-glutamate [RHEA:24801]
  L-leucine + 2-oxoglutarate = 4-methyl-2-oxopentanoate + L-glutamate [RHEA:18321]

Pathway: L-valine biosynthesis (amino-acid biosynthesis) in Mycolicibacterium brisbanense.
